Organism: Fragaria vesca
Source: PlantRegMap
Method: promoter motif matches that lie in conserved elements or pass the FunTFBS conservation filter

Targets with a functional binding site (FunTFBS) (18):
gene01348-v1.0-hybrid, gene02424-v1.0-hybrid, gene05040-v1.0-hybrid, gene10162-v1.0-hybrid, gene11400-v1.0-hybrid, gene13739-v1.0-hybrid, gene14488-v1.0-hybrid, gene18326-v1.0-hybrid, gene19722-v1.0-hybrid, gene22465-v1.0-hybrid, gene23759-v1.0-hybrid, gene23760-v1.0-hybrid, gene25507-v1.0-hybrid, gene26022-v1.0-hybrid, gene26112-v1.0-hybrid, gene28833-v1.0-hybrid, gene32491-v1.0-hybrid, gene32492-v1.0-hybrid

Targets with a motif in a conserved element (138):
gene00528-v1.0-hybrid, gene19199-v1.0-hybrid, gene09016-v1.0-hybrid, gene25886-v1.0-hybrid, gene23995-v1.0-hybrid, gene11511-v1.0-hybrid, gene01041-v1.0-hybrid, gene25178-v1.0-hybrid, gene32248-v1.0-hybrid, gene27819-v1.0-hybrid, gene19747-v1.0-hybrid, gene12922-v1.0-hybrid, gene21608-v1.0-hybrid, gene21430-v1.0-hybrid, gene09862-v1.0-hybrid, gene01173-v1.0-hybrid, gene09494-v1.0-hybrid, gene20058-v1.0-hybrid, gene29998-v1.0-hybrid, gene05673-v1.0-hybrid, gene28509-v1.0-hybrid, gene21142-v1.0-hybrid, gene33938-v1.0-hybrid, gene13021-v1.0-hybrid, gene30389-v1.0-hybrid,
gene04785-v1.0-hybrid, gene06588-v1.0-hybrid, gene18827-v1.0-hybrid, gene19129-v1.0-hybrid, gene11868-v1.0-hybrid, gene29779-v1.0-hybrid, gene29167-v1.0-hybrid, gene28393-v1.0-hybrid, gene26198-v1.0-hybrid, gene26297-v1.0-hybrid, gene07970-v1.0-hybrid, gene14860-v1.0-hybrid, gene23903-v1.0-hybrid, gene25809-v1.0-hybrid, gene03916-v1.0-hybrid, gene10630-v1.0-hybrid, gene30796-v1.0-hybrid, gene09015-v1.0-hybrid, gene15240-v1.0-hybrid, gene29997-v1.0-hybrid, gene14875-v1.0-hybrid, gene22212-v1.0-hybrid, gene15051-v1.0-hybrid, gene06497-v1.0-hybrid, gene09707-v1.0-hybrid,
gene04939-v1.0-hybrid, gene05693-v1.0-hybrid, gene32083-v1.0-hybrid, gene26138-v1.0-hybrid, gene19120-v1.0-hybrid, gene20990-v1.0-hybrid, gene30418-v1.0-hybrid, gene12400-v1.0-hybrid, gene06786-v1.0-hybrid, gene12352-v1.0-hybrid, gene09706-v1.0-hybrid, gene11992-v1.0-hybrid, gene01900-v1.0-hybrid, gene00640-v1.0-hybrid, gene19107-v1.0-hybrid, gene07395-v1.0-hybrid, gene23479-v1.0-hybrid, gene30915-v1.0-hybrid, gene11375-v1.0-hybrid, gene07941-v1.0-hybrid, gene14874-v1.0-hybrid, gene30880-v1.0-hybrid, gene08349-v1.0-hybrid, gene31269-v1.0-hybrid, gene08322-v1.0-hybrid,
gene00556-v1.0-hybrid, gene29177-v1.0-hybrid, gene29049-v1.0-hybrid, gene29814-v1.0-hybrid, gene08608-v1.0-hybrid, gene13904-v1.0-hybrid, gene13777-v1.0-hybrid, gene05750-v1.0-hybrid, gene34547-v1.0-hybrid, gene02138-v1.0-hybrid, gene04896-v1.0-hybrid, gene09802-v1.0-hybrid, gene25055-v1.0-hybrid, gene30875-v1.0-hybrid, gene14614-v1.0-hybrid, gene30914-v1.0-hybrid, gene14630-v1.0-hybrid, gene15620-v1.0-hybrid, gene07616-v1.0-hybrid, gene31820-v1.0-hybrid, gene27315-v1.0-hybrid, gene28315-v1.0-hybrid, gene23515-v1.0-hybrid, gene19226-v1.0-hybrid, gene05646-v1.0-hybrid,
gene06027-v1.0-hybrid, gene27464-v1.0-hybrid, gene05765-v1.0-hybrid, gene32588-v1.0-hybrid, gene05400-v1.0-hybrid, gene00800-v1.0-hybrid, gene23489-v1.0-hybrid, gene23516-v1.0-hybrid, gene21444-v1.0-hybrid, gene09858-v1.0-hybrid, gene25056-v1.0-hybrid, gene03037-v1.0-hybrid, gene29176-v1.0-hybrid, gene18343-v1.0-hybrid, gene26062-v1.0-hybrid, gene23089-v1.0-hybrid, gene27630-v1.0-hybrid, gene10038-v1.0-hybrid, gene20799-v1.0-hybrid, gene06534-v1.0-hybrid, gene09104-v1.0-hybrid, gene12500-v1.0-hybrid, gene12492-v1.0-hybrid, gene11376-v1.0-hybrid, gene18176-v1.0-hybrid,
gene05689-v1.0-hybrid, gene32299-v1.0-hybrid, gene18334-v1.0-hybrid, gene07438-v1.0-hybrid, gene30390-v1.0-hybrid, gene03199-v1.0-hybrid, gene06696-v1.0-hybrid, gene21415-v1.0-hybrid, gene25781-v1.0-hybrid, gene05244-v1.0-hybrid, gene20470-v1.0-hybrid, gene03198-v1.0-hybrid, gene09385-v1.0-hybrid

Regulon: gene13327-v1.0-hybrid targets
